Path2Models BMID000000140817: Porphyrin and chlorophyll metabolism
Organism: Pseudomonas brassicacearum (strain NFM421)
47 reactions and 41 genes.
The model assigns no subsystems; reactions are grouped by the KEGG pathway of their KEGG reaction, so a group may be only a fragment of its pathway. Arrows are two-way because the pipeline did not curate directions.

1. protoheme IX farnesyltransferase (MNXR55622_i), EC 2.5.1.-
   H2O + heme b + Farnesyl diphosphate <-> diphosphate(3-) + ferroheme o  (intracellular)
   Genes: PSEBR_a4669 or PSEBR_a88

2. R07412 (MNXR2936_i)
   ferroheme o <-> heme a  (intracellular)
   Genes: PSEBR_a89

3. L-glutamate:tRNA(Glu) ligase (AMP-forming) (MNXR48752_i), EC 6.1.1.17, 6.1.1.24
   ATP + L-glutamate + tRNA(Glu) <-> diphosphate(3-) + AMP + L-glutamyl-tRNA(Glu)  (intracellular)
   Genes: PSEBR_a3876

4. L-glutamate-semialdehyde: NADP+ oxidoreductase(L-glutamyl-tRNA(Glu)-forming) (MNXR48203_i), EC 1.2.1.70
   H(+) + NADPH + L-glutamyl-tRNA(Glu) <-> (S)-4-amino-5-oxopentanoic acid zwitterion + NADP(+) + tRNA(Glu)  (intracellular)
   Genes: PSEBR_a4759

5. (S)-4-Amino-5-oxopentanoate 4,5-aminomutase (MNXR2422_i), EC 5.4.3.8
   5-aminolevulinate <-> (S)-4-amino-5-oxopentanoic acid zwitterion  (intracellular)
   Genes: PSEBR_a4941

6. R05812 (MNXR55165_i), EC 1.3.1.54
   H(+) + cobalt-precorrin-6A + NADPH <-> NADP(+) + cobalt-dihydro-precorrin 6  (intracellular)
   Genes: PSEBR_a613

7. precorrin-6Y:NADP+ oxidoreductase (MNXR32809_i), EC 1.3.1.54
   H(+) + H(+) + precorrin-6A + NADPH <-> NADP(+) + precorrin-6B  (intracellular)
   Genes: PSEBR_a613

8. S-Adenosyl-L-methionine:1-precorrin-6Y C5,15-methyltransferase (C-12-decarboxylating) (MNXR32100_i), EC 2.1.1.132
   2 H(+) + CO(2) + precorrin-8X(7-) + 2 S-adenosyl-L-homocysteine <-> 2 S-adenosyl-L-methionine + precorrin-6B  (intracellular)
   Genes: PSEBR_a615

9. coproporphyrinogen-III:S-adenosyl-L-methionine oxidoreductase(decarboxylating) (MNXR1273_i), EC 1.3.99.22
   2 CO(2) + 2 5'-deoxyadenosine + protoporphyrinogen(2-) + 2 L-methionine zwitterion <-> 2 S-adenosyl-L-methionine + coproporphyrinogen III(4-)  (intracellular)
   Genes: PSEBR_a1718 or PSEBR_a2640 or PSEBR_a5329 or PSEBR_a69

10. S-adenosyl-L-methionine:uroporphyrin-III C-methyltransferase (MNXR32574_i), EC 2.1.1.107
   H(+) + 2 S-adenosyl-L-homocysteine + dihydrosirohydrochlorin <-> 2 S-adenosyl-L-methionine + uroporphyrinogen III(8-)  (intracellular)
   Genes: PSEBR_a1685 or PSEBR_a3180 or PSEBR_a3558 or PSEBR_a5475

11. S-adenosyl-L-methionine:cobalt-factor-II C20-methyltransferase (MNXR59918_i), EC 2.1.1.151
   H(+) + S-adenosyl-L-homocysteine + cobalt-factor III <-> S-adenosyl-L-methionine + cobalt-sirohydrochlorin  (intracellular)
   Genes: PSEBR_a618

12. R05809 (MNXR30917_i), EC 2.1.1.131
   S-adenosyl-L-homocysteine + cobalt-precorrin 4 <-> S-adenosyl-L-methionine + cobalt-precorrin 3  (intracellular)
   Genes: PSEBR_a619

13. cobalt-precorrin-4 methyltransferase (MNXR30918_i), EC 2.1.1.133
   H(+) + S-adenosyl-L-homocysteine + cobalt-precorrin 5 <-> S-adenosyl-L-methionine + cobalt-precorrin 4  (intracellular)
   Genes: PSEBR_a1949

14. S-adenosyl-L-methionine:precorrin-4 C20-methyltransferase (MNXR32098_i), EC 2.1.1.130
   H(+) + precorrin-3A(7-) + S-adenosyl-L-homocysteine <-> S-adenosyl-L-methionine + dihydrosirohydrochlorin  (intracellular)
   Genes: PSEBR_a618

15. S-adenosyl-L-methionine:precorrin-3B C17-methyltransferase (MNXR4114_i), EC 2.1.1.131
   2 H(+) + precorrin-4(8-) + S-adenosyl-L-homocysteine <-> precorrin-3B(7-) + S-adenosyl-L-methionine  (intracellular)
   Genes: PSEBR_a619

16. S-adenosyl-L-methionine:precorrin-4 C11 methyltransferase (MNXR4113_i), EC 2.1.1.133
   H(+) + precorrin-5(8-) + S-adenosyl-L-homocysteine <-> precorrin-4(8-) + S-adenosyl-L-methionine  (intracellular)
   Genes: PSEBR_a1949

17. R05219 (MNXR4564_i), EC 2.1.1.152
   2 H(+) + precorrin-6A + S-adenosyl-L-homocysteine + acetate <-> precorrin-5(8-) + S-adenosyl-L-methionine + H2O  (intracellular)
   Genes: PSEBR_a1862

18. S-adenosyl-L-methionine:cobalt-precorrin-5B (C1)-methyltransferase (MNXR60511_i), EC 2.1.1.195
   2 H(+) + S-adenosyl-L-homocysteine + cobalt-precorrin-6A <-> S-adenosyl-L-methionine + Cobalt-precorrin 5B  (intracellular)
   Genes: PSEBR_a614

19. cobalt-precorrin 5A acylhydrolase (MNXR60510_i), EC 3.7.1.12
   H(+) + acetaldehyde + Cobalt-precorrin 5B <-> 2 H(+) + H2O + cobalt-precorrin 5  (intracellular)
   Genes: PSEBR_a1950 or PSEBR_a619

20. precorrin-3A,NADH:oxygen oxidoreductase (20-hydroxylating) (MNXR8364_i), EC 1.14.13.83
   H(+) + NADH(2-) + precorrin-3A(7-) + dioxygen <-> precorrin-3B(7-) + H2O + NAD(+)  (intracellular)
   Genes: PSEBR_a616

21. S-Adenosyl-L-methionine:uroporphyrin-III C-methyltransferase (MNXR32398_i), EC 1.3.1.76, 2.1.1.107
   H(+) + NADH(2-) + sirohydrochlorin <-> NAD(+) + dihydrosirohydrochlorin  (intracellular)
   Genes: PSEBR_a3558

22. Uroporphyrinogen-III carboxy-lyase (MNXR5288_i), EC 4.1.1.37
   4 H(+) + uroporphyrinogen III(8-) <-> 4 CO(2) + coproporphyrinogen III(4-)  (intracellular)
   Genes: PSEBR_a433

23. Coproporphyrinogen:oxygen oxidoreductase(decarboxylating) (MNXR1272_i), EC 1.3.3.3
   2 H(+) + dioxygen + coproporphyrinogen III(4-) <-> 2 CO(2) + 2 H2O + protoporphyrinogen(2-)  (intracellular)
   Genes: PSEBR_a69 or PSEBR_a1718 or PSEBR_a2640 or PSEBR_a5329

24. Uroporphyrinogen I carboxy-lyase (MNXR5289_i), EC 4.1.1.37
   4 H(+) + uroporphyrinogen I <-> 4 CO(2) + coproporphyrinogen I  (intracellular)
   Genes: PSEBR_a433

25. Hydroxymethylbilane hydro-lyase(cyclizing) (MNXR5287_i), EC 4.2.1.75
   H2O + uroporphyrinogen III(8-) <-> preuroporphyrinogen(8-)  (intracellular)
   Genes: PSEBR_a5475

26. porphobilinogen:(4-[2-carboxyethyl]-3-[carboxymethyl]pyrrol-2-yl)methyltransferase (hydrolysing) (MNXR2980_i), EC 2.5.1.61, 4.2.1.24, 4.3.1.8
   H2O + 4 porphobilinogen(1-) <-> 4 NH4(+) + preuroporphyrinogen(8-)  (intracellular)
   Genes: PSEBR_a5476

27. R05222 (MNXR356_i), EC 2.7.7.62
   H(+) + GTP + adenosylcobinamide phosphate(1-) <-> diphosphate(3-) + adenosylcobinamide-GDP  (intracellular)
   Genes: PSEBR_a4239

28. R05223 (MNXR496_i), EC 2.7.8.26
   H(+) + GMP(3-) + adenosylcobalamin <-> adenosylcobinamide-GDP + alpha-ribazole  (intracellular)
   Genes: PSEBR_a4236

29. R04594 (MNXR4671_i), EC 3.1.3.73
   alpha-ribazole + phosphate <-> alpha-ribazole 5'-phosphate(2-) + H2O  (intracellular)
   Genes: PSEBR_a4237

30. Nicotinate-nucleotide:dimethylbenzimidazole phospho-D-ribosyltransferase (MNXR3837_i), EC 2.4.2.21
   H(+) + alpha-ribazole 5'-phosphate(2-) + nicotinate <-> 5,6-dimethylbenzimidazole + nicotinate beta-D-ribonucleotide  (intracellular)
   Genes: PSEBR_a4238

31. protoheme ferro-lyase (protoporphyrin-forming) (MNXR55401_i), EC 4.99.1.1
   2 H(+) + heme b <-> Fe(2+) + Protoporphyrin  (intracellular)
   Genes: PSEBR_a4746

32. S-Adenosyl-L-methionine:uroporphyrin-III C-methyltransferase (MNXR55914_i), EC 4.99.1.4
   H(+) + 2 H(+) + siroheme <-> Fe(2+) + sirohydrochlorin  (intracellular)
   Genes: PSEBR_a3558

33. Magnesium-protoporphyrin IX chelatase (MNXR55730_i), EC 6.6.1.1
   H2O + ATP + Mg(2+) + Protoporphyrin <-> 3 H(+) + ADP + phosphate + Mg-protoporphyrin  (intracellular)
   Genes: PSEBR_a1955

34. 5-aminolevulinate hydro-lyase (adding 5-aminolevulinate and cyclizing; porphobilinogen-forming) (MNXR4380_i), EC 4.2.1.24
   H(+) + 2 H2O + porphobilinogen(1-) <-> 2 5-aminolevulinate  (intracellular)
   Genes: PSEBR_a1877 or PSEBR_a5457

35. Precorrin 8X 11,12-methylmutase (MNXR32101_i), EC 5.4.1.2
   H(+) + precorrin-8X(7-) <-> hydrogenobyrinate  (intracellular)
   Genes: PSEBR_a617

36. R05224 (MNXR36169_i), EC 6.3.5.9
   2 H2O + 2 ATP + 2 L-glutamine zwitterion + hydrogenobyrinate <-> 2 H(+) + 2 ADP + 2 L-glutamate + 2 phosphate + hydrogenobyrinate a,c-diamide  (intracellular)
   Genes: PSEBR_a4244

37. cobyrinate:L-glutamine amido-ligase (ADP-forming) (MNXR36227_i), EC 6.3.5.11
   2 H(+) + 2 ADP + 2 L-glutamate + 2 phosphate + cob(II)yrinic acid a,c diamide(4-) <-> cob(II)yrinate(6-) + 2 H2O + 2 ATP + 2 L-glutamine zwitterion  (intracellular)
   Genes: PSEBR_a4244

38. R05814 (MNXR55166_i), EC 5.4.1.2
   cob(II)yrinate(6-) <-> cobalt-precorrin-8X  (intracellular)
   Genes: PSEBR_a617

39. R05225 (MNXR36170_i), EC 6.3.5.10
   4 H(+) + 4 ADP + adenosylcobyrate + 4 L-glutamate + 4 phosphate <-> adenosylcob(III)yrinate a,c-diamide + 4 H2O + 4 ATP + 4 L-glutamine zwitterion  (intracellular)
   Genes: PSEBR_a4240

40. ATP:cob(I)yrinic acid-a,c-diamide Cobeta-adenosyltransferase (MNXR55175_i), EC 2.5.1.17
   H(+) + ATP + Cob(I)yrinate a,c diamide <-> adenosylcob(III)yrinate a,c-diamide + triphosphate(4-)  (intracellular)
   Genes: PSEBR_a4245 or PSEBR_a4455

41. ATP:cobinamide Cobeta-adenosyltransferase (MNXR1053_i), EC 2.5.1.17
   H(+) + cob(I)inamide + ATP <-> triphosphate(4-) + adenosylcobinamide  (intracellular)
   Genes: PSEBR_a4245 or PSEBR_a4455

42. R05221 (MNXR495_i), EC 2.7.1.156
   H(+) + ADP + adenosylcobinamide phosphate(1-) <-> ATP + adenosylcobinamide  (intracellular)
   Genes: PSEBR_a4239

43. R06558 (MNXR60183_i), EC 2.7.1.156
   H(+) + GTP + adenosylcobinamide <-> H(+) + GDP(2-) + adenosylcobinamide phosphate(1-)  (intracellular)
   Genes: PSEBR_a4239

44. adenosylcobyric acid:(R)-1-aminopropan-2-yl phosphate ligase (MNXR469_i), EC 6.3.1.10
   H(+) + ADP + adenosylcobinamide phosphate(1-) + phosphate <-> (R)-1-ammoniopropan-2-yl phosphate(1-) + ATP + adenosylcobyrate  (intracellular)
   Genes: PSEBR_a4241 or PSEBR_a4242

45. adenosylcobyric acid:(R)-1-aminopropan-2-ol ligase (ADP-forming) (MNXR468_i), EC 6.3.1.10
   H(+) + adenosylcobinamide + ADP + phosphate <-> (2R)-2-hydroxypropylammonium + ATP + adenosylcobyrate  (intracellular)
   Genes: PSEBR_a4241 or PSEBR_a4242

46. adenosylcobinamide amidohydrolase (MNXR494_i), EC 3.5.1.90
   H2O + adenosylcobinamide <-> (2R)-2-hydroxypropylammonium + adenosylcobyrate  (intracellular)
   Genes: PSEBR_a4241 or PSEBR_a4242

47. hydrogenobyrinic-acid-a,c-diamide:cobalt cobalt-ligase (ADP-forming) (MNXR55153_i), EC 6.6.1.2
   H2O + ATP + Co(2+) + hydrogenobyrinate a,c-diamide <-> 3 H(+) + ADP + phosphate + cob(II)yrinic acid a,c diamide(4-)  (intracellular)
   Genes: PSEBR_a1954

Genes: PSEBR_a1718, PSEBR_a2640, PSEBR_a5329, PSEBR_a69, PSEBR_a4669, PSEBR_a88, PSEBR_a4746, PSEBR_a1955, PSEBR_a433, PSEBR_a5475, PSEBR_a1685, PSEBR_a3180, PSEBR_a3558, PSEBR_a5476, PSEBR_a1877, PSEBR_a5457, PSEBR_a4941, PSEBR_a4759, PSEBR_a3876, PSEBR_a618, PSEBR_a619, PSEBR_a1949, PSEBR_a613, PSEBR_a616, PSEBR_a1862, PSEBR_a617, PSEBR_a4244, PSEBR_a1954, PSEBR_a4245, PSEBR_a4455, PSEBR_a4240, PSEBR_a4239, PSEBR_a4236, PSEBR_a4237, PSEBR_a4238, PSEBR_a89, PSEBR_a4241, PSEBR_a4242, PSEBR_a615, PSEBR_a1950, PSEBR_a614